Pathway: Lipoic acid metabolism - Roseibium aggregatum
KEGG pathway ragg00785
Organism: Roseibium aggregatum (Prokaryotes > Bacteria > Alphaproteobacteria > Roseibium)
The steps and any description are KEGG's general ones. This genome's genes are matched to them by orthology.
Class: Metabolism > Metabolism of cofactors and vitamins

Pyruvate oxidation, pyruvate => acetyl-CoA (module M00307, complete in this genome):
1. Pyruvate + Thiamin diphosphate => 2-(alpha-Hydroxyethyl)thiamine diphosphate. Pyruvate + Thiamin diphosphate <=> 2-(alpha-Hydroxyethyl)thiamine diphosphate + CO2 (R00014, EC 1.2.4.1). Catalysed by pyruvate dehydrogenase E1 component subunit alpha: pdhA (QUB73_15110); pyruvate dehydrogenase E1 component subunit beta: QUB73_15115; pyruvate dehydrogenase E1 component: QUB73_19530.
2. 2-(alpha-Hydroxyethyl)thiamine diphosphate + Enzyme N6-(lipoyl)lysine <=> [Dihydrolipoyllysine-residue acetyltransferase] S-acetyldihydrolipoyllysine + Thiamin diphosphate (R03270, EC 1.2.4.1). Catalysed by pyruvate dehydrogenase E1 component subunit alpha: pdhA; pyruvate dehydrogenase E1 component subunit beta: QUB73_15115; pyruvate dehydrogenase E1 component: QUB73_19530.
3. [Dihydrolipoyllysine-residue acetyltransferase] S-acetyldihydrolipoyllysine => Acetyl-CoA + Enzyme N6-(dihydrolipoyl)lysine. Acetyl-CoA + Enzyme N6-(dihydrolipoyl)lysine <=> CoA + [Dihydrolipoyllysine-residue acetyltransferase] S-acetyldihydrolipoyllysine (R02569, EC 2.3.1.12). Catalysed by pyruvate dehydrogenase E2 component (dihydrolipoyllysine-residue acetyltransferase): QUB73_15120, QUB73_21760, QUB73_28575.
Alternative to steps 1-3: Pyruvate => Acetyl-CoA. Pyruvate + CoA + NAD+ <=> Acetyl-CoA + CO2 + NADH + H+ (R00209, EC 1.2.1.104). Catalysed by pyruvate dehydrogenase E1 component subunit alpha: pdhA; pyruvate dehydrogenase E1 component subunit beta: QUB73_15115; pyruvate dehydrogenase E1 component: QUB73_19530; dihydrolipoyl dehydrogenase: lpdA (QUB73_15125), lpdA (QUB73_25940); pyruvate dehydrogenase E2 component (dihydrolipoyllysine-residue acetyltransferase): QUB73_15120, QUB73_21760, QUB73_28575.
4. Enzyme N6-(dihydrolipoyl)lysine <=> Enzyme N6-(lipoyl)lysine. Enzyme N6-(dihydrolipoyl)lysine + NAD+ <=> Enzyme N6-(lipoyl)lysine + NADH + H+ (R07618, EC 1.8.1.4). Catalysed by dihydrolipoyl dehydrogenase: lpdA.

Lipoic acid biosynthesis, plants and bacteria, octanoyl-ACP => dihydrolipoyl-E2/H (module M00881, complete in this genome):
1. Octanoyl-[acp] => [Lipoyl-carrier protein E2]-N6-octanoyl-L-lysine. Octanoyl-[acp] + Lipoyl-carrier protein E2 <=> [Lipoyl-carrier protein E2]-N6-octanoyl-L-lysine + Acyl-carrier protein (R12427, EC 2.3.1.181). Catalysed by lipoyl(octanoyl) transferase: lipB (QUB73_13725).
2. [Lipoyl-carrier protein E2]-N6-octanoyl-L-lysine => Enzyme N6-(dihydrolipoyl)lysine. [Lipoyl-carrier protein E2]-N6-octanoyl-L-lysine + [Fe-S] cluster scaffold protein carrying a [4Fe-4S]2+ cluster + 2 S-Adenosyl-L-methionine + 2 Reduced [2Fe-2S] ferredoxin + 8 H+ <=> Enzyme N6-(dihydrolipoyl)lysine + [Fe-S] cluster scaffold protein + 2 Hydrogen sulfide + 4 Fe2+ + 2 L-Methionine + 2 5'-Deoxyadenosine + 2 Oxidized [2Fe-2S] ferredoxin (R12423, EC 2.8.1.8). Catalysed by lipoyl synthase: lipA (QUB73_15145).
3. From the substrate of step 1: Octanoyl-[acp] => [Glycine cleavage system H]-N6-octanoyl-L-lysine. Octanoyl-[acp] + Glycine cleavage system H <=> [Glycine cleavage system H]-N6-octanoyl-L-lysine + Acyl-carrier protein (R12428, EC 2.3.1.181). Catalysed by lipoyl(octanoyl) transferase: lipB.
4. [Glycine cleavage system H]-N6-octanoyl-L-lysine => Dihydrolipoylprotein. [Glycine cleavage system H]-N6-octanoyl-L-lysine + [Fe-S] cluster scaffold protein carrying a [4Fe-4S]2+ cluster + 2 S-Adenosyl-L-methionine + 2 Reduced [2Fe-2S] ferredoxin + 8 H+ <=> Dihydrolipoylprotein + [Fe-S] cluster scaffold protein + 2 Hydrogen sulfide + 4 Fe2+ + 2 L-Methionine + 2 5'-Deoxyadenosine + 2 Oxidized [2Fe-2S] ferredoxin (R12424, EC 2.8.1.8). Catalysed by lipoyl synthase: lipA.

Glycine cleavage system (module M00621, complete in this genome):
1. Glycine + Lipoylprotein <=> [Protein]-S8-aminomethyldihydrolipoyllysine + CO2 (R03425, EC 1.4.4.2). Catalysed by glycine cleavage system P protein (glycine dehydrogenase) subunit 1: gcvPA (QUB73_23255); glycine cleavage system P protein (glycine dehydrogenase) subunit 2: gcvPB (QUB73_23250).
2. [Protein]-S8-aminomethyldihydrolipoyllysine + Tetrahydrofolate <=> Dihydrolipoylprotein + 5,10-Methylenetetrahydrofolate + Ammonia (R04125, EC 2.1.2.10). Catalysed by glycine cleavage system T protein (aminomethyltransferase): gcvT (QUB73_23270).
3. Dihydrolipoylprotein <=> Lipoylprotein. Dihydrolipoylprotein + NAD+ <=> Lipoylprotein + NADH + H+ (R03815, EC 1.8.1.4). Catalysed by dihydrolipoyl dehydrogenase: lpdA.
4. From the substrate of step 2: Glycine + Tetrahydrofolate => Ammonia + 5,10-Methylenetetrahydrofolate. Glycine + Tetrahydrofolate + NAD+ <=> 5,10-Methylenetetrahydrofolate + Ammonia + CO2 + NADH + H+ (R01221, EC 1.4.1.27). Catalysed by glycine cleavage system P protein (glycine dehydrogenase) subunit 1: gcvPA; glycine cleavage system P protein (glycine dehydrogenase) subunit 2: gcvPB; dihydrolipoyl dehydrogenase: lpdA; glycine cleavage system T protein (aminomethyltransferase): gcvT; glycine cleavage system H protein: gcvH (QUB73_23265).

Further reactions:
2-Oxoglutarate + Thiamin diphosphate => 3-Carboxy-1-hydroxypropyl-ThPP. 2-Oxoglutarate + Thiamin diphosphate <=> 3-Carboxy-1-hydroxypropyl-ThPP + CO2 (R00621, EC 1.2.4.2). Catalysed by 2-oxoglutarate dehydrogenase E1 component: QUB73_25965.
3-Carboxy-1-hydroxypropyl-ThPP + Enzyme N6-(lipoyl)lysine <=> [Dihydrolipoyllysine-residue succinyltransferase] S-succinyldihydrolipoyllysine + Thiamin diphosphate (R03316, EC 1.2.4.2). Catalysed by 2-oxoglutarate dehydrogenase E1 component: QUB73_25965.
[Dihydrolipoyllysine-residue succinyltransferase] S-glutaryldihydrolipoyllysine => Enzyme N6-(dihydrolipoyl)lysine + Glutaryl-CoA. Glutaryl-CoA + Enzyme N6-(dihydrolipoyl)lysine <=> CoA + [Dihydrolipoyllysine-residue succinyltransferase] S-glutaryldihydrolipoyllysine (R02571, EC 2.3.1.61). Catalysed by 2-oxoglutarate dehydrogenase E2 component (dihydrolipoamide succinyltransferase): odhB (QUB73_25960).
[Dihydrolipoyllysine-residue succinyltransferase] S-succinyldihydrolipoyllysine => Succinyl-CoA + Enzyme N6-(dihydrolipoyl)lysine. Succinyl-CoA + Enzyme N6-(dihydrolipoyl)lysine <=> CoA + [Dihydrolipoyllysine-residue succinyltransferase] S-succinyldihydrolipoyllysine (R02570, EC 2.3.1.61). Catalysed by 2-oxoglutarate dehydrogenase E2 component (dihydrolipoamide succinyltransferase): odhB.

Modules complete in this genome:
Glycine cleavage system (M00621)
Pyruvate oxidation, pyruvate => acetyl-CoA (M00307)
Lipoic acid biosynthesis, plants and bacteria, octanoyl-ACP => dihydrolipoyl-E2/H (M00881)
